L-leucine biosynthesis in Neisseria dentiae

Class: Amino-acid biosynthesis. Proteins placed by automatic annotation (unreviewed entries).

Sub-pathway: L-leucine from 3-methyl-2-oxobutanoate
Step 1 of 4: 2-isopropylmalate synthase (EC 2.3.3.13). Genes: leuA (BWD09_09210, A0A1X3D5B3)
  3-methyl-2-oxobutanoate + acetyl-CoA + H2O = (2S)-2-isopropylmalate + CoA + H(+) [RHEA:21524]
Step 2 of 4: 3-isopropylmalate dehydratase (EC 4.2.1.33). Genes: leuD (BWD09_01030, A0A1X3DG38), leuC (BWD09_01040, A0A1X3DGM1)
  (2R,3S)-3-isopropylmalate = (2S)-2-isopropylmalate [RHEA:32287]
Step 3 of 4: 3-isopropylmalate dehydrogenase (EC 1.1.1.85). Genes: leuB (BWD09_11430, A0A1X3D335)
  (2R,3S)-3-isopropylmalate + NAD(+) = 4-methyl-2-oxopentanoate + CO2 + NADH [RHEA:32271]
Step 4 of 4: branched-chain-amino-acid transaminase (EC 2.6.1.42). Genes: BWD09_00540 (A0A1X3DFS6)
  L-valine + 2-oxoglutarate = 3-methyl-2-oxobutanoate + L-glutamate [RHEA:24813]
  L-leucine + 2-oxoglutarate = 4-methyl-2-oxopentanoate + L-glutamate [RHEA:18321]
  L-isoleucine + 2-oxoglutarate = (S)-3-methyl-2-oxopentanoate + L-glutamate [RHEA:24801]
